Organism: Carboxydocella thermautotrophica. Proteins placed by automatic annotation (unreviewed entries).

Member: acyl phosphate:glycerol-3-phosphate acyltransferase (EC 2.3.1.275). Genes: plsY (CFE_1231, A0A2R4N0B4)
  an acyl phosphate + sn-glycerol 3-phosphate = a 1-acyl-sn-glycero-3-phosphate + phosphate [RHEA:34075]
Member: phosphate acyltransferase (EC 2.3.1.274). Genes: plsX (CFE_0979, A0A2R4MZD8)
  a fatty acyl-[ACP] + phosphate = an acyl phosphate + holo-[ACP] [RHEA:42292]

Pathway: phospholipid metabolism (lipid metabolism) in Carboxydocella thermautotrophica.
